Pyridoxal 5'-phosphate salvage in Flavobacterium hydrocarbonoxydans

Class: Cofactor metabolism. Proteins placed by automatic annotation (unreviewed entries).

Sub-pathway: pyridoxal 5'-phosphate from pyridoxine 5'-phosphate
Step 1 of 1: pyridoxal 5'-phosphate synthase (EC 1.4.3.5). Genes: pdxH (GON26_02390, A0A6I4NKU5)
  pyridoxine 5'-phosphate + O2 = pyridoxal 5'-phosphate + H2O2 [RHEA:15149]
  pyridoxamine 5'-phosphate + O2 + H2O = pyridoxal 5'-phosphate + H2O2 + NH4(+) [RHEA:15817]
